AMP biosynthesis via salvage pathway in Deinococcus reticulitermitis

Class: Purine metabolism. Proteins placed by automatic annotation (unreviewed entries).

Sub-pathway: AMP from ADP
Step 1 of 1: adenylate kinase (EC 2.7.4.3). Genes: adk (SAMN04488058_10294, A0A1H6UBH3)
  AMP + ATP = 2 ADP [RHEA:12973]
